Acarbose and validamycin biosynthesis - Burkholderia stagnalis
KEGG pathway bstg00525
Organism: Burkholderia stagnalis (Prokaryotes > Bacteria > Betaproteobacteria > Burkholderia)
The steps and any description are KEGG's general ones. This genome's genes are matched to them by orthology.
Class: Metabolism > Biosynthesis of other secondary metabolites

Reactions
  D-Glucose 1-phosphate => dTDP-glucose. dTTP + D-Glucose 1-phosphate <=> Diphosphate + dTDP-glucose (R02328, EC 2.7.7.24). Catalysed by glucose-1-phosphate thymidylyltransferase: WT74_04270.
  dTDP-glucose => dTDP-4-oxo-6-deoxy-D-glucose. dTDP-glucose <=> dTDP-4-oxo-6-deoxy-D-glucose + H2O (R06513, EC 4.2.1.46). Catalysed by dTDP-glucose 4,6-dehydratase: WT74_04265.
